# Lipid metabolism > phytosterol biosynthesis > phytosterol C4-demethylation complex > sterone ketoreductase component SKR

Organism: Malus domestica
Source: MapMan bin assignment (PLAZA 5.0)

Genes assigned to this bin (3):
- MD14G1002100
- MD10G1132600
- MD03G1214200

Identifier: 5.5.2.4
Parent bin: Lipid metabolism > phytosterol biosynthesis > phytosterol C4-demethylation complex
